Ubiquinone and other terpenoid-quinone biosynthesis - Veillonella rodentium
KEGG pathway vrm00130
Organism: Veillonella rodentium (Prokaryotes > Bacteria > other Bacillota > Veillonella)
The steps and any description are KEGG's general ones. This genome's genes are matched to them by orthology.
Class: Metabolism > Metabolism of cofactors and vitamins

Ubiquinone (UQ), also called coenzyme Q, and plastoquinone (PQ) are electron carriers in oxidative phosphorylation and photosynthesis, respectively. The quinoid nucleus of ubiquinone is derived from the shikimate pathway; 4-hydroxybenzoate is directly formed from chorismate in bacteria, while it can be formed from either chorismate or tyrosine in yeast. The following biosynthesis of terpenoid moiety involves reactions of prenylation, decarboxylation, and three hydroxylations alternating with three methylations. The order of these reactions are somewhat different between bacteria and yeast. Phylloquinone (vitamin K1), menaquinone (vitamin K2), and tocopherol (vitamin E) are fat-soluble vitamins. Phylloquinone is a compound present in all photosynthetic plants serving as a cofactor for photosystem I-mediated electron transport. Menaquinone is an obligatory component of the electron-transfer pathway in bacteria.

Menaquinone biosynthesis, chorismate (+ polyprenyl-PP) => menaquinol (module M00116, complete in this genome)
(1) Chorismate <=> Isochorismate (R01717, EC 5.4.4.2). Catalysed by menaquinone-specific isochorismate synthase: dhbC (44547418_00394).
(2) Isochorismate => 2-Succinyl-5-enolpyruvyl-6-hydroxy-3-cyclohexene-1-carboxylate. Isochorismate + 2-Oxoglutarate <=> 2-Succinyl-5-enolpyruvyl-6-hydroxy-3-cyclohexene-1-carboxylate + CO2 (R08165, EC 2.2.1.9). Catalysed by 2-succinyl-5-enolpyruvyl-6-hydroxy-3-cyclohexene-1-carboxylate synthase: menD (44547418_00395).
(3) 2-Succinyl-5-enolpyruvyl-6-hydroxy-3-cyclohexene-1-carboxylate => (1R,6R)-6-Hydroxy-2-succinylcyclohexa-2,4-diene-1-carboxylate. 2-Succinyl-5-enolpyruvyl-6-hydroxy-3-cyclohexene-1-carboxylate <=> (1R,6R)-6-Hydroxy-2-succinylcyclohexa-2,4-diene-1-carboxylate + Pyruvate (R08166, EC 4.2.99.20). Catalysed by 2-succinyl-6-hydroxy-2,4-cyclohexadiene-1-carboxylate synthase: menH (44547418_00396).
(4) (1R,6R)-6-Hydroxy-2-succinylcyclohexa-2,4-diene-1-carboxylate => 2-Succinylbenzoate. 2-Succinylbenzoate + H2O <=> (1R,6R)-6-Hydroxy-2-succinylcyclohexa-2,4-diene-1-carboxylate (R04031, EC 4.2.1.113). Catalysed by o-succinylbenzoate synthase: menC (44547418_00399).
(5) 2-Succinylbenzoate => 2-Succinylbenzoyl-CoA. ATP + 2-Succinylbenzoate + CoA <=> AMP + Diphosphate + 2-Succinylbenzoyl-CoA (R04030, EC 6.2.1.26). Catalysed by o-succinylbenzoate---CoA ligase: menE (44547418_00398).
(6) 2-Succinylbenzoyl-CoA <=> 1,4-Dihydroxy-2-naphthoyl-CoA. 2-Succinylbenzoyl-CoA <=> 1,4-Dihydroxy-2-naphthoyl-CoA + H2O (R07263, EC 4.1.3.36). Catalysed by naphthoate synthase: menB (44547418_00397).
(7) 1,4-Dihydroxy-2-naphthoyl-CoA => 1,4-Dihydroxy-2-naphthoate. 1,4-Dihydroxy-2-naphthoyl-CoA + H2O <=> 1,4-Dihydroxy-2-naphthoate + CoA (R07262, EC 3.1.2.28). Catalysed by 1,4-dihydroxy-2-naphthoyl-CoA hydrolase: 44547418_00400.
(8) 1,4-Dihydroxy-2-naphthoate + all-trans-Polyprenyl diphosphate => Demethylmenaquinol. all-trans-Polyprenyl diphosphate + 1,4-Dihydroxy-2-naphthoate <=> Demethylmenaquinol + Diphosphate + CO2 (R10757, EC 2.5.1.74). Catalysed by 1,4-dihydroxy-2-naphthoate polyprenyltransferase: menA (44547418_00427).
(9) Demethylmenaquinol => Menaquinol. Demethylmenaquinol + S-Adenosyl-L-methionine <=> Menaquinol + S-Adenosyl-L-homocysteine (R09736, EC 2.1.1.163). Catalysed by demethylmenaquinone methyltransferase / 2-methoxy-6-polyprenyl-1,4-benzoquinol methylase: ubiE (44547418_00487).

Further reactions
2-Methoxy-6-all-trans-polyprenyl-1,4-benzoquinol => 5-Methoxy-2-methyl-3-(all-trans-polyprenyl)benzene-1,4-diol. S-Adenosyl-L-methionine + 2-Methoxy-6-all-trans-polyprenyl-1,4-benzoquinol <=> S-Adenosyl-L-homocysteine + 5-Methoxy-2-methyl-3-(all-trans-polyprenyl)benzene-1,4-diol (R09737, EC 2.1.1.201). Catalysed by demethylmenaquinone methyltransferase / 2-methoxy-6-polyprenyl-1,4-benzoquinol methylase: ubiE.
Phylloquinone => Phylloquinol. Phylloquinone + NADH + H+ <=> Phylloquinol + NAD+ (R03816, EC 1.6.5.2). Catalysed by NAD(P)H dehydrogenase (quinone): ywrO (44547418_01833).
Menaquinone => Menaquinol. Menaquinone + H+ + NADH <=> Menaquinol + NAD+ (R02964, EC 1.6.5.2). Catalysed by NAD(P)H dehydrogenase (quinone): ywrO.
2-Polyprenyl-6-methoxy-1,4-benzoquinone + S-Adenosyl-L-methionine <=> 2-Polyprenyl-3-methyl-6-methoxy-1,4-benzoquinone + S-Adenosyl-L-homocysteine (R08774). Catalysed by demethylmenaquinone methyltransferase / 2-methoxy-6-polyprenyl-1,4-benzoquinol methylase: ubiE.

Compounds on the reference map, across all species
L-Tyrosine; 4-Hydroxybenzoate; p-Coumaroyl-CoA; Chorismate; Geranyl diphosphate; Geranylgeranyl diphosphate; Ubiquinol; trans-Cinnamate; Homogentisate; 4-Coumarate; Menaquinone; Isochorismate; 3-(4-Hydroxyphenyl)pyruvate; Phylloquinone; alpha-Tocopherol; gamma-Tocopherol; 2-Succinylbenzoate; 4-Hydroxybenzoyl-CoA; 2-Succinylbenzoyl-CoA; Phylloquinol; 1,4-Dihydroxy-2-naphthoate; (R)-3-(4-Hydroxyphenyl)lactate; 4-(beta-D-Glucosyloxy)benzoate; all-trans-Nonaprenyl diphosphate; Phytyl diphosphate; 2-Polyprenylphenol; (1R,6R)-6-Hydroxy-2-succinylcyclohexa-2,4-diene-1-carboxylate; Menaquinol; all-trans-Polyprenyl diphosphate; 4-Hydroxy-3-polyprenylbenzoate; Vitamin K1 epoxide; Spirodilactone; Geranylhydroquinone; 2-Phytyl-1,4-naphthoquinone; delta-Tocopherol; beta-Tocopherol; alpha-Tocotrienol; beta-Tocotrienol; gamma-Tocotrienol; delta-Tocotrienol; 1,4-Dihydroxy-2-naphthoyl-CoA; 2-Methyl-6-phytylquinol; 2,3-Dimethyl-5-phytylquinol; 2-Succinyl-5-enolpyruvyl-6-hydroxy-3-cyclohexene-1-carboxylate; Plastoquinol-9; Futalosine; Dehypoxanthine futalosine; Cyclic dehypoxanthine futalosine; 1,4-Dihydroxy-6-naphthoate; Shikonin; 2-Polyprenyl-6-hydroxyphenol; 2-Polyprenyl-6-methoxyphenol; 3,4-Dihydroxy-5-polyprenylbenzoate; 3-Methoxy-4-hydroxy-5-polyprenylbenzoate; 2-Methyl-6-solanyl-1,4-benzoquinol; Geranyl-hydroxybenzoate; 3''-Hydroxy-geranylhydroquinone; Deoxyshikonin; Dihydroechinofuran; Dihydroshikonofuran; Demethylmenaquinol; 2-Methoxy-6-all-trans-polyprenyl-1,4-benzoquinol; 5-Methoxy-2-methyl-3-(all-trans-polyprenyl)benzene-1,4-diol; 2,3-Epoxymenaquinone; 6-Geranylgeranyl-2-methylbenzene-1,4-diol; 6-Geranylgeranyl-2,3-dimethylbenzene-1,4-diol; 3-[(1-Carboxyvinyl)oxy]benzoate; 6-Amino-6-deoxyfutalosine; Demethylphylloquinol; 3-Demethylubiquinol; 2-Carboxy-1,4-naphthoquinone

Modules complete in this genome
Menaquinone biosynthesis, chorismate (+ polyprenyl-PP) => menaquinol (M00116)

Related pathways
Oxidative phosphorylation; Phenylalanine, tyrosine and tryptophan biosynthesis; Terpenoid backbone biosynthesis
